Glyoxylate and dicarboxylate metabolism - Lysobacter firmicutimachus
KEGG pathway lfh00630
Organism: Lysobacter firmicutimachus (Prokaryotes > Bacteria > other Gammaproteobacteria > Lysobacter)
The steps and any description are KEGG's general ones. This genome's genes are matched to them by orthology.
Only part of this genome's gene assignments is listed here.
Class: Metabolism > Carbohydrate metabolism

[Glyoxylate cycle (module M00012, complete in this genome)]
Step 1: Acetyl-CoA + Oxaloacetate <=> Citrate. Citrate + CoA <=> Acetyl-CoA + H2O + Oxaloacetate (R00351, EC 2.3.3.5). Catalysed by 2-methylcitrate synthase: prpC (ABU614_12505).
Step 2: Citrate <=> cis-Aconitate. Citrate <=> cis-Aconitate + H2O (R01325, EC 4.2.1.3). Catalysed by aconitate hydratase 2 / 2-methylisocitrate dehydratase: acnB (ABU614_17310).
Step 3: cis-Aconitate <=> Isocitrate. Isocitrate <=> cis-Aconitate + H2O (R01900, EC 4.2.1.3). Catalysed by aconitate hydratase 2 / 2-methylisocitrate dehydratase: acnB.
Step 4: Isocitrate => Glyoxylate. Isocitrate <=> Succinate + Glyoxylate (R00479, EC 4.1.3.1). Catalysed by isocitrate/methylisocitrate lyase: aceA (ABU614_04460).
Step 5: Acetyl-CoA + Glyoxylate => (S)-Malate. Reaction R00472 or R00473 then R10612.
Step 6: (S)-Malate <=> Oxaloacetate. Reaction R00342.

[Further reactions]
- Hydroxypyruvate => D-Glycerate. D-Glycerate + NAD+ <=> Hydroxypyruvate + NADH + H+ (R01388, EC 1.1.1.81). Catalysed by glyoxylate/hydroxypyruvate/2-ketogluconate reductase: ABU614_16180.
- Hydroxypyruvate => D-Glycerate. D-Glycerate + NADP+ <=> Hydroxypyruvate + NADPH + H+ (R01392, EC 1.1.1.79, 1.1.1.81). Catalysed by glyoxylate/hydroxypyruvate/2-ketogluconate reductase: ABU614_16180.
- D-Glycerate => 3-Phospho-D-glycerate. ATP + D-Glycerate <=> ADP + 3-Phospho-D-glycerate (R01514, EC 2.7.1.31). Catalysed by D-glycerate 3-kinase: ABU614_23170.
- Glycine => Ammonia. Glycine + Tetrahydrofolate + NAD+ <=> 5,10-Methylenetetrahydrofolate + Ammonia + CO2 + NADH + H+ (R01221, EC 1.4.1.27). Catalysed by dihydrolipoyl dehydrogenase: lpdA (ABU614_03140), lpdA (ABU614_18630); glycine cleavage system T protein (aminomethyltransferase): gcvT (ABU614_00235).
- D-Ribulose 1,5-bisphosphate => D-Ribulose 1-phosphate. D-Ribulose 1,5-bisphosphate + H2O <=> D-Ribulose 1-phosphate + Orthophosphate (R13090, EC 3.1.3.109). Catalysed by ribulose-1,5-bisphosphate 5-phosphatase: ABU614_08245.
- Glycolate <=> Glyoxylate. Glycolate + NADP+ <=> Glyoxylate + NADPH + H+ (R00465, EC 1.1.1.79). Catalysed by glyoxylate/hydroxypyruvate/2-ketogluconate reductase: ABU614_16180.
- L-Glutamate => L-Glutamine. ATP + L-Glutamate + Ammonia <=> ADP + Orthophosphate + L-Glutamine (R00253, EC 6.3.1.2). Catalysed by glutamine synthetase: glnA (ABU614_05080).
- Acetate => Acetyl-CoA. ATP + Acetate + CoA <=> AMP + Diphosphate + Acetyl-CoA (R00235, EC 6.2.1.1). Catalysed by acetyl-CoA synthetase: acs (ABU614_07520).
- 4-Hydroxy-2-oxoglutarate <=> Pyruvate + Glyoxylate (R00470, EC 4.1.3.42). Catalysed by 2-dehydro-3-deoxyphosphogluconate aldolase / (4S)-4-hydroxy-2-oxoglutarate aldolase: eda (ABU614_05250).
- N-Formylderivatives => Formate. N-Formyl-L-glutamate + H2O <=> Formate + L-Glutamate (R00525, EC 3.5.1.68). Catalysed by N-formylglutamate deformylase: hutG (ABU614_13265).

[Modules complete in this genome]
- Glyoxylate cycle (M00012)
